trans, trans-farnesyl diphosphate biosynthesis

Organism: Coccomyxa subellipsoidea C-169
Source: CsubellipsoideaCyc 1.0 (computationally predicted pathway/genome database)

Identifier: PWY-5123
Synonyms: FPP biosynthesis; trans, trans-farnesyl diphosphate biosynthesis
Pathway class: All-Trans-Farnesyl-PP-Biosynthesis
Part of: superpathway of geranylgeranyl diphosphate biosynthesis II (via MEP)
Evidence: computational

Summary:
Supporting evidence for this pathway in Coccomyxa subellipsoidea C-169: This pathway is on the list of Common Viridiplantae Pathways, which includes pathways that are thought to be present in all or most Viridiplantae species including algae. 

Summary from MetaCyc:

General Background

(2E,6E)-farnesyl diphosphate (farnesyl pyrophosphate, FPP) is a crucial compound involved in the biosynthesis of a variety of terpenoids including sesquiterpenoids and sterols. Moreover, FPP is also used in posttranslational modifications of proteins (farnesylation) which is believed to act as a membrane attachment device.

The biosynthesis of FPP is largely thought to occur in the cytosol where sesquiterpenoids and sterols are produced. This cytosolic FPP is synthesized from the condensation of dimethylallyl diphosphate (dimethylallyl pyrophosphate, DMAPP) and two molecules of isopentenyl diphosphate (isopentenyl pyrophosphate, IPP) originating from the mevalonate pathway I (eukaryotes and bacteria) [PMID 16179482, 11289612]. In plants FPP is found not only in the cytosol, but also in plastids and mitochondria [PMID 14630967, 16179482]) where IPP and DMAPP may originate from the methylerythritol phosphate pathway I instead of the mevalonate pathway.

The synthesis of FPP is the result of two head-to-tail condensation reactions: first geranyl diphosphate (geranyl pyrophosphate, GPP) is formed from the condensation of DMAPP and IPP; then another IPP molecule is added to form FPP.

Reaction steps:
1. isopentenyl diphosphate <=> dimethylallyl diphosphate (EC 5.3.3.2; IPPISOM-RXN)
   enzyme: isopentenyl diphosphate isomerase, encoded by 36851, 11872; evidence: computational
2. dimethylallyl diphosphate + isopentenyl diphosphate => geranyl diphosphate + diphosphate (EC 2.5.1.1; GPPSYN-RXN)
   enzyme: geranyl diphosphate synthase, encoded by 22862; evidence: computational
3. geranyl diphosphate + isopentenyl diphosphate => (2E,6E)-farnesyl diphosphate + diphosphate (EC 2.5.1.10; FPPSYN-RXN)
   enzyme: farnesyl diphosphate synthase, encoded by 22862; evidence: computational

Genes (3): 36851, 11872, 22862
